Protein sumoylation in Pichia kudriavzevii

Class: Protein modification. Proteins placed by automatic annotation (unreviewed entries).

Other members. Genes: C5L36_0A06000 (A0A2U9QYC8), C5L36_0D03250 (A0A2U9R822)
